Complex: Predicted complex LRRTM1-MTARC1
Organism: Homo sapiens
Complex Portal accession: CPX-13492

Components:
1. MTARC1 (Mitochondrial amidoxime-reducing component 1, UniProt Q5VT66)
2. LRRTM1 (Leucine-rich repeat transmembrane neuronal protein 1, UniProt Q86UE6)

hu.MAP: huMAP3_02530.1
Evidence: machine learning method evidence used in automatic assertion (ECO:0008004)